Organism: Sorghum bicolor

Inferred computationally, by protein orthology, from the curated rice pathway; names of forms and residue numbers follow that pathway's proteins.

Steps:

Step 1: pyruvate + CoA-SH + NAD+ => acetyl-CoA + CO2 + NADH + H+
Inputs: PYR + CoA-SH + NAD+
Outputs: Ac-CoA + CO2 + NADH + H+
Takes place in: mitochondrial matrix
Catalysed by: PDH complex, obsolete pyruvate dehydrogenase activity
Where:
  PYR = pyruvate
  CoA-SH = coenzyme A(4-)
  Ac-CoA = acetyl-CoA(4-)
  PDH complex = complex of 12 LPD E3:FAD complex, 20 PDH E1 heterotetramer, 20 PDH E2 trimer
  LPD E3:FAD complex = complex of FAD, LPDE3-1 (LOC_OS01G22520.1) (LOC8086307)
  PDH E1 heterotetramer = complex of 2 Ghost homologue of PDHE1A, 2 Ghost homologue of PDHE1B, 2 FAD
  PDH E2 trimer = complex of 3 Ghost homologue of PDHE2
Leads on, in another pathway, to: oxaloacetate + acetyl-CoA + H2O => citrate + CoA-SH

Participating genes (1): LOC8086307

Name of the pathway: Mitochondrial pyruvate metabolism
Plant Reactome R-SBI-1119351; GO: pyruvate catabolic process (GO:0042867)

Parent pathway: Generation of precursor metabolites and energy